Organism: Photobacterium profundum SS9. Proteins placed by automatic annotation (unreviewed entries).

Sub-pathway: UDP-alpha-D-glucuronate from UDP-alpha-D-glucose
Step 1 of 1: UDP-glucose 6-dehydrogenase (EC 1.1.1.22). Genes: UGD (PBPRA2675, Q6LNS3), NE1343 (PBPRA2657, Q6LNU1)
  UDP-alpha-D-glucose + 2 NAD(+) + H2O = UDP-alpha-D-glucuronate + 2 NADH + 3 H(+) [RHEA:23596]

Pathway: UDP-alpha-D-glucuronate biosynthesis (nucleotide-sugar biosynthesis) in Photobacterium profundum SS9.
